A KEGG organism pathway
Organism: Chryseobacterium capnotolerans (Prokaryotes > Bacteria > Bacteroidota > Chryseobacterium)
Projected from a reference pathway through KEGG orthologs, so not all of it need apply to this organism.

Reactions:
- (S)-3-Hydroxyhexadecanoyl-CoA <=> 3-Oxopalmitoyl-CoA. (S)-3-Hydroxyhexadecanoyl-CoA + NAD+ <=> 3-Oxopalmitoyl-CoA + NADH + H+ (R04737, EC 1.1.1.35). Catalysed by 3-hydroxyacyl-CoA dehydrogenase: H5J24_10815.
- 3-Oxopalmitoyl-CoA <=> Tetradecanoyl-CoA + Acetyl-CoA. Tetradecanoyl-CoA + Acetyl-CoA <=> CoA + 3-Oxopalmitoyl-CoA (R03991, EC 2.3.1.16). Catalysed by acetyl-CoA acyltransferase: H5J24_10825.
- (S)-3-Hydroxytetradecanoyl-CoA <=> 3-Oxotetradecanoyl-CoA. (S)-3-Hydroxytetradecanoyl-CoA + NAD+ <=> 3-Oxotetradecanoyl-CoA + NADH (R04739, EC 1.1.1.35). Catalysed by 3-hydroxyacyl-CoA dehydrogenase: H5J24_10815.
- 3-Oxotetradecanoyl-CoA <=> Lauroyl-CoA + Acetyl-CoA. Lauroyl-CoA + Acetyl-CoA <=> CoA + 3-Oxotetradecanoyl-CoA (R03858, EC 2.3.1.16). Catalysed by acetyl-CoA acyltransferase: H5J24_10825.
- (S)-3-Hydroxydodecanoyl-CoA <=> 3-Oxododecanoyl-CoA. (S)-3-Hydroxydodecanoyl-CoA + NAD+ <=> 3-Oxododecanoyl-CoA + NADH + H+ (R04741, EC 1.1.1.35). Catalysed by 3-hydroxyacyl-CoA dehydrogenase: H5J24_10815.
- 3-Oxododecanoyl-CoA <=> Decanoyl-CoA + Acetyl-CoA. Decanoyl-CoA + Acetyl-CoA <=> CoA + 3-Oxododecanoyl-CoA (R04742, EC 2.3.1.16). Catalysed by acetyl-CoA acyltransferase: H5J24_10825.
- (S)-Hydroxydecanoyl-CoA <=> 3-Oxodecanoyl-CoA. (S)-Hydroxydecanoyl-CoA + NAD+ <=> 3-Oxodecanoyl-CoA + NADH + H+ (R04743, EC 1.1.1.35). Catalysed by 3-hydroxyacyl-CoA dehydrogenase: H5J24_10815.
- 3-Oxodecanoyl-CoA <=> Octanoyl-CoA + Acetyl-CoA. Octanoyl-CoA + Acetyl-CoA <=> CoA + 3-Oxodecanoyl-CoA (R03778, EC 2.3.1.16). Catalysed by acetyl-CoA acyltransferase: H5J24_10825.
- (S)-3-Hydroxyoctanoyl-CoA <=> 3-Oxooctanoyl-CoA. (S)-3-Hydroxyoctanoyl-CoA + NAD+ <=> 3-Oxooctanoyl-CoA + NADH + H+ (R04745, EC 1.1.1.35). Catalysed by 3-hydroxyacyl-CoA dehydrogenase: H5J24_10815.
- 3-Oxooctanoyl-CoA <=> Hexanoyl-CoA + Acetyl-CoA. Hexanoyl-CoA + Acetyl-CoA <=> CoA + 3-Oxooctanoyl-CoA (R04747, EC 2.3.1.16). Catalysed by acetyl-CoA acyltransferase: H5J24_10825.
- (S)-Hydroxyhexanoyl-CoA <=> 3-Oxohexanoyl-CoA. (S)-Hydroxyhexanoyl-CoA + NAD+ <=> 3-Oxohexanoyl-CoA + NADH + H+ (R04748, EC 1.1.1.35). Catalysed by 3-hydroxyacyl-CoA dehydrogenase: H5J24_10815.
- 3-Oxohexanoyl-CoA <=> Butanoyl-CoA + Acetyl-CoA. Acetyl-CoA + Butanoyl-CoA <=> CoA + 3-Oxohexanoyl-CoA (R01177, EC 2.3.1.16, 2.3.1.9). Catalysed by acetyl-CoA C-acetyltransferase: H5J24_08555, H5J24_11015, H5J24_21415; acetyl-CoA acyltransferase: H5J24_10825.
- (S)-3-Hydroxybutanoyl-CoA <=> Acetoacetyl-CoA. (S)-3-Hydroxybutanoyl-CoA + NAD+ <=> Acetoacetyl-CoA + NADH + H+ (R01975, EC 1.1.1.35). Catalysed by 3-hydroxyacyl-CoA dehydrogenase: H5J24_10815.
- Acetoacetyl-CoA <=> Acetyl-CoA. 2 Acetyl-CoA <=> CoA + Acetoacetyl-CoA (R00238, EC 2.3.1.16, 2.3.1.9). Catalysed by acetyl-CoA C-acetyltransferase: H5J24_08555, H5J24_11015, H5J24_21415; acetyl-CoA acyltransferase: H5J24_10825.
- Hexadecanoic acid <=> Palmitoyl-CoA. ATP + Hexadecanoic acid + CoA <=> AMP + Palmitoyl-CoA + Diphosphate (R01280, EC 6.2.1.3). Catalysed by long-chain-fatty-acid---CoA ligase: H5J24_14455.
- Glutaryl-CoA => Crotonoyl-CoA. Glutaryl-CoA + FAD <=> FADH2 + Crotonoyl-CoA + CO2 (R02487, EC 1.3.8.6). Catalysed by glutaryl-CoA dehydrogenase: H5J24_11360.
- Primary alcohol <=> Aldehyde. Primary alcohol + NAD+ <=> Aldehyde + NADH + H+ (R00623, EC 1.1.1.1). Catalysed by alcohol dehydrogenase, propanol-preferring: adhP (H5J24_04240).
- Aldehyde <=> Fatty acid. Aldehyde + NAD+ + H2O <=> Fatty acid + NADH + H+ (R00631, EC 1.2.1.3). Catalysed by aldehyde dehydrogenase (NAD+): H5J24_06370, H5J24_08330, H5J24_09805.

Compounds on the reference map, across all species:
CoA; Acetyl-CoA; Aldehyde; Butanoyl-CoA; Palmitoyl-CoA; Fatty acid; Primary alcohol; Acyl-carrier protein; Hexadecanoic acid; Acetoacetyl-CoA; Reduced rubredoxin; Oxidized rubredoxin; Glutarate; Hexadecanal; Glutaryl-CoA; Long-chain fatty acid; 1-Hexadecanol; Crotonoyl-CoA; (S)-3-Hydroxybutanoyl-CoA; Alkane; Lauroyl-CoA; Octanoyl-CoA; Tetradecanoyl-CoA; L-Palmitoylcarnitine; 2-trans-Dodecenoyl-CoA; omega-Hydroxy fatty acid; (R)-3-Hydroxybutanoyl-CoA; alpha-Hydroxy fatty acid; (S)-3-Hydroxyhexadecanoyl-CoA; 3-Oxopalmitoyl-CoA; (S)-3-Hydroxytetradecanoyl-CoA; 3-Oxotetradecanoyl-CoA; (S)-3-Hydroxydodecanoyl-CoA; 3-Oxododecanoyl-CoA; (S)-Hydroxydecanoyl-CoA; 3-Oxodecanoyl-CoA; (S)-3-Hydroxyoctanoyl-CoA; 3-Oxooctanoyl-CoA; (S)-Hydroxyhexanoyl-CoA; 3-Oxohexanoyl-CoA; Hexanoyl-CoA; trans-Hex-2-enoyl-CoA; trans-Hexadec-2-enoyl-CoA; trans-Tetradec-2-enoyl-CoA; Decanoyl-CoA; trans-Dec-2-enoyl-CoA; trans-Oct-2-enoyl-CoA; trans,cis-Lauro-2,6-dienoyl-CoA; cis,cis-3,6-Dodecadienoyl-CoA; Long-chain acyl-[acyl-carrier protein]

The pathway described above: Fatty acid degradation - Chryseobacterium capnotolerans
KEGG pathway ccao00071
Class: Metabolism > Lipid metabolism

Modules complete in this genome:
- beta-Oxidation, acyl-CoA synthesis (M00086)

Related pathways:
- Citrate cycle (TCA cycle); Fatty acid biosynthesis; Fatty acid elongation; Glycerolipid metabolism; Glyoxylate and dicarboxylate metabolism; Butanoate metabolism
